EMBL GEMs Micromonospora yangpuensis DSM 45577: Membrane Lipid Metabolism
Organism: Micromonospora yangpuensis DSM 45577
51 reactions and 30 genes.
The model file names no subsystems; reactions are grouped by the subsystem or pathway that their identifiers have in BiGG, VMH, KEGG or MetaCyc, so a group may be only a fragment of its pathway.

1. Acyl-CoA dehydrogenase (butanoyl-CoA), EC 1.3.99.3
   Butanoyl-CoA + Flavin adenine dinucleotide oxidized ⇌ Crotonoyl-CoA + Flavin adenine dinucleotide reduced  (cytosol)
   Genes: WP_091432794.1 or WP_091434881.1 or WP_091437658.1 or WP_091437662.1 or WP_091438872.1 or WP_091446406.1

2. 3-hydroxyacyl-CoA dehydratase (3-hydroxybutanoyl-CoA), EC 4.2.1.55
   (S)-3-Hydroxybutanoyl-CoA ⇌ Crotonoyl-CoA + H2O  (cytosol)
   Genes: WP_091433069.1 or WP_091435389.1 or WP_091435666.1 or WP_091437676.1 or WP_091440685.1

3. Acyl-CoA dehydrogenase (hexanoyl-CoA), EC 1.3.99.3
   Flavin adenine dinucleotide oxidized + Hexanoyl-CoA (n-C6:0CoA) ⇌ Flavin adenine dinucleotide reduced + Trans-Hex-2-enoyl-CoA  (cytosol)
   Genes: WP_091432794.1 or WP_091434881.1 or WP_091437658.1 or WP_091437662.1 or WP_091438872.1 or WP_091446406.1

4. 3-hydroxyacyl-CoA dehydratase (3-hydroxyhexanoyl-CoA), EC 4.2.1.74
   (S)-3-Hydroxyhexanoyl-CoA ⇌ H2O + Trans-Hex-2-enoyl-CoA  (cytosol)
   Genes: WP_091433069.1 or WP_091435389.1 or WP_091435666.1 or WP_091437676.1 or WP_091440685.1

5. Acyl-CoA dehydrogenase (octanoyl-CoA), EC 1.3.99.3
   Flavin adenine dinucleotide oxidized + Octanoyl-CoA (n-C8:0CoA) ⇌ Flavin adenine dinucleotide reduced + Trans-Oct-2-enoyl-CoA  (cytosol)
   Genes: WP_091432794.1 or WP_091434881.1 or WP_091437658.1 or WP_091437662.1 or WP_091446406.1

6. 3-hydroxyacyl-CoA dehydratase (3-hydroxyoctanoyl-CoA), EC 4.2.1.74
   (S)-3-Hydroxyoctanoyl-CoA ⇌ H2O + Trans-Oct-2-enoyl-CoA  (cytosol)
   Genes: WP_091433069.1 or WP_091435389.1 or WP_091435666.1 or WP_091437676.1 or WP_091440685.1

7. Acyl-CoA dehydrogenase (dodecanoyl-CoA), EC 1.3.99.3
   Dodecanoyl-CoA (n-C12:0CoA) + Flavin adenine dinucleotide oxidized → Trans-Dodec-2-enoyl-CoA + Flavin adenine dinucleotide reduced  (cytosol)
   Genes: WP_091432794.1 or WP_091434881.1 or WP_091437658.1 or WP_091437662.1 or WP_091446406.1

8. 3-hydroxyacyl-CoA dehydratase (3-hydroxydodecanoyl-CoA), EC 4.2.1.74
   (S)-3-Hydroxydodecanoyl-CoA ⇌ Trans-Dodec-2-enoyl-CoA + H2O  (cytosol)
   Genes: WP_091433069.1 or WP_091435389.1 or WP_091435666.1 or WP_091437676.1 or WP_091440685.1

9. Acyl-CoA dehydrogenase (tetradecanoyl-CoA), EC 1.3.99.3
   Flavin adenine dinucleotide oxidized + Tetradecanoyl-CoA (n-C14:0CoA) ⇌ Flavin adenine dinucleotide reduced + Trans-Tetradec-2-enoyl-CoA  (cytosol)
   Genes: WP_091432794.1 or WP_091434881.1 or WP_091437658.1 or WP_091437662.1 or WP_091446406.1

10. 3-cis-2-trans-enoyl-CoA isomerase, EC 5.3.3.8
   Tetradecenoyl-CoA (n-C14:1CoA) ⇌ Trans-Tetradec-2-enoyl-CoA  (cytosol)
   Genes: WP_091433069.1 or WP_091435389.1 or WP_091437676.1 or WP_091440685.1

11. 3-hydroxyacyl-CoA dehydratase (3-hydroxytetradecanoyl-CoA), EC 4.2.1.74
   (S)-3-Hydroxytetradecanoyl-CoA ⇌ H2O + Trans-Tetradec-2-enoyl-CoA  (cytosol)
   Genes: WP_091433069.1 or WP_091435389.1 or WP_091435666.1 or WP_091437676.1 or WP_091440685.1

12. Acyl-CoA dehydrogenase (octadecanoyl-CoA)
   Flavin adenine dinucleotide oxidized + Stearoyl-CoA (n-C18:0CoA) ⇌ Flavin adenine dinucleotide reduced + Trans-Octadec-2-enoyl-CoA  (cytosol)
   Genes: WP_091432794.1 or WP_091434881.1 or WP_091437658.1 or WP_091437662.1 or WP_091446406.1

13. 3-cis-2-trans-enoyl-CoA isomerase, EC 5.3.3.8
   Octadecenoyl-CoA (n-C18:1CoA) ⇌ Trans-Octadec-2-enoyl-CoA  (cytosol)
   Genes: WP_091433069.1 or WP_091435389.1 or WP_091437676.1 or WP_091440685.1

14. 3-hydroxyacyl-CoA dehydratase (3-hydroxyoctadecanoyl-CoA), EC 4.2.1.134
   (S)-3-Hydroxyoctadecanoyl-CoA ⇌ H2O + Trans-Octadec-2-enoyl-CoA  (cytosol)
   Genes: WP_091433069.1 or WP_091435389.1 or WP_091435666.1 or WP_091437676.1 or WP_091440685.1

15. 3-cis-2-trans-enoyl-CoA isomerase, EC 5.3.3.8
   Hexadecenoyl-CoA (n-C16:1CoA) ⇌ Trans-Hexadec-2-enoyl-CoA  (cytosol)
   Genes: WP_091433069.1 or WP_091435389.1 or WP_091437676.1 or WP_091440685.1

16. Acyl-CoA dehydrogenase (hexadecanoyl-CoA), EC 1.3.99.3
   Flavin adenine dinucleotide oxidized + Palmitoyl-CoA (n-C16:0CoA) ⇌ Flavin adenine dinucleotide reduced + Trans-Hexadec-2-enoyl-CoA  (cytosol)
   Genes: WP_091432794.1 or WP_091434881.1 or WP_091437658.1 or WP_091437662.1 or WP_091446406.1

17. 3-hydroxyacyl-CoA dehydratase (3-hydroxyhexadecanoyl-CoA), EC 4.2.1.74
   (S)-3-Hydroxyhexadecanoyl-CoA ⇌ H2O + Trans-Hexadec-2-enoyl-CoA  (cytosol)
   Genes: WP_091433069.1 or WP_091435389.1 or WP_091435666.1 or WP_091437676.1 or WP_091440685.1

18. Acetyl-CoA C-acetyltransferase, EC 2.3.1.9
   2 Acetyl-CoA ⇌ Acetoacetyl-CoA + Coenzyme A  (cytosol)
   Genes: WP_091432985.1 or WP_091434816.1 or WP_091435542.1 or WP_091437634.1 or WP_091442918.1 or WP_091445593.1

19. 3-hydroxyacyl-CoA dehydrogenase (acetoacetyl-CoA), EC 1.1.1.35
   Acetoacetyl-CoA + H+ + Nicotinamide adenine dinucleotide - reduced ⇌ (S)-3-Hydroxybutanoyl-CoA + Nicotinamide adenine dinucleotide  (cytosol)
   Genes: WP_091435666.1 or WP_091442966.1

20. 3-hydroxyacyl-CoA dehydrogenase (acetoacetyl-CoA), EC 1.1.1.35
   (S)-3-Hydroxybutanoyl-CoA + Nicotinamide adenine dinucleotide → Acetoacetyl-CoA + H+ + Nicotinamide adenine dinucleotide - reduced  (cytosol)
   Genes: WP_091435666.1 or WP_091437689.1

21. 3-ketoacyl-CoA thiolase, EC 2.3.1.9
   Acetoacetyl-CoA + Coenzyme A → 2 Acetyl-CoA  (cytosol)
   Genes: WP_091432985.1 or WP_091434816.1 or WP_091445593.1

22. Acetyl-CoA C-acyltransferase (butanoyl-CoA) (r), EC 2.3.1.9
   Acetyl-CoA + Butanoyl-CoA ⇌ 3-Oxohexanoyl-CoA + Coenzyme A  (cytosol)
   Genes: WP_091432985.1 or WP_091434816.1 or WP_091445593.1

23. 3-hydroxyacyl-CoA dehydrogenase (3-oxohexanoyl-CoA), EC 1.1.1.35
   3-Oxohexanoyl-CoA + H+ + Nicotinamide adenine dinucleotide - reduced ⇌ (S)-3-Hydroxyhexanoyl-CoA + Nicotinamide adenine dinucleotide  (cytosol)
   Genes: WP_091435666.1 or WP_091442966.1

24. 3-hydroxyacyl-CoA dehydrogenase (3-oxohexanoyl-CoA), EC 1.1.1.35
   (S)-3-Hydroxyhexanoyl-CoA + Nicotinamide adenine dinucleotide → 3-Oxohexanoyl-CoA + H+ + Nicotinamide adenine dinucleotide - reduced  (cytosol)
   Genes: WP_091435666.1 or WP_091437689.1

25. Acetyl-CoA C-acyltransferase (hexanoyl-CoA) (r), EC 2.3.1.9
   Acetyl-CoA + Hexanoyl-CoA (n-C6:0CoA) ⇌ 3-Oxooctanoyl-CoA + Coenzyme A  (cytosol)
   Genes: WP_091432985.1 or WP_091434816.1 or WP_091445593.1

26. 3-hydroxyacyl-CoA dehydrogenase (3-oxooctanoyl-CoA), EC 1.1.1.35
   3-Oxooctanoyl-CoA + H+ + Nicotinamide adenine dinucleotide - reduced ⇌ (S)-3-Hydroxyoctanoyl-CoA + Nicotinamide adenine dinucleotide  (cytosol)
   Genes: WP_091435666.1 or WP_091442966.1

27. 3-hydroxyacyl-CoA dehydrogenase (3-oxooctanoyl-CoA), EC 1.1.1.35
   (S)-3-Hydroxyoctanoyl-CoA + Nicotinamide adenine dinucleotide → 3-Oxooctanoyl-CoA + H+ + Nicotinamide adenine dinucleotide - reduced  (cytosol)
   Genes: WP_091435666.1 or WP_091437689.1

28. Acetyl-CoA C-acyltransferase (octanoyl-CoA) (r), EC 2.3.1.9
   Acetyl-CoA + Octanoyl-CoA (n-C8:0CoA) ⇌ 3-Oxodecanoyl-CoA + Coenzyme A  (cytosol)
   Genes: WP_091432985.1 or WP_091434816.1 or WP_091445593.1

29. 3-hydroxyacyl-CoA dehydrogenase (3-oxodecanoyl-CoA), EC 1.1.1.35
   3-Oxodecanoyl-CoA + H+ + Nicotinamide adenine dinucleotide - reduced ⇌ (S)-3-Hydroxydecanoyl-CoA + Nicotinamide adenine dinucleotide  (cytosol)
   Genes: WP_091435666.1 or WP_091442966.1

30. 3-hydroxyacyl-CoA dehydratase (3-hydroxydecanoyl-CoA), EC 4.2.1.74
   (S)-3-Hydroxydecanoyl-CoA ⇌ Trans-Dec-2-enoyl-CoA + H2O  (cytosol)
   Genes: WP_091433069.1 or WP_091435389.1 or WP_091435666.1 or WP_091437676.1 or WP_091440685.1

31. Acyl-CoA dehydrogenase (decanoyl-CoA), EC 1.3.99.3
   Decanoyl-CoA (n-C10:0CoA) + Flavin adenine dinucleotide oxidized ⇌ Trans-Dec-2-enoyl-CoA + Flavin adenine dinucleotide reduced  (cytosol)
   Genes: WP_091432794.1 or WP_091434881.1 or WP_091437658.1 or WP_091437662.1 or WP_091446406.1

32. 3-hydroxyacyl-CoA dehydrogenase (3-oxodecanoyl-CoA), EC 1.1.1.35
   (S)-3-Hydroxydecanoyl-CoA + Nicotinamide adenine dinucleotide → 3-Oxodecanoyl-CoA + H+ + Nicotinamide adenine dinucleotide - reduced  (cytosol)
   Genes: WP_091435666.1 or WP_091437689.1

33. Acetyl-CoA C-acyltransferase (dodecanoyl-CoA) (r), EC 2.3.1.9
   Acetyl-CoA + Dodecanoyl-CoA (n-C12:0CoA) ⇌ 3-Oxotetradecanoyl-CoA + Coenzyme A  (cytosol)
   Genes: WP_091432985.1 or WP_091445593.1

34. 3-hydroxyacyl-CoA dehydrogenase (3-oxotetradecanoyl-CoA), EC 1.1.1.35
   3-Oxotetradecanoyl-CoA + H+ + Nicotinamide adenine dinucleotide - reduced ⇌ (S)-3-Hydroxytetradecanoyl-CoA + Nicotinamide adenine dinucleotide  (cytosol)
   Genes: WP_091435666.1 or WP_091442966.1

35. 3-hydroxyacyl-CoA dehydrogenase (3-oxotetradecanoyl-CoA), EC 1.1.1.35
   (S)-3-Hydroxytetradecanoyl-CoA + Nicotinamide adenine dinucleotide → 3-Oxotetradecanoyl-CoA + H+ + Nicotinamide adenine dinucleotide - reduced  (cytosol)
   Genes: WP_091435666.1 or WP_091437689.1

36. Acetyl-CoA C-acyltransferase (tetradecanoyl-CoA) (r), EC 2.3.1.9
   Acetyl-CoA + Tetradecanoyl-CoA (n-C14:0CoA) ⇌ 3-Oxohexadecanoyl-CoA + Coenzyme A  (cytosol)
   Genes: WP_091432985.1 or WP_091434816.1 or WP_091445593.1

37. 3-hydroxyacyl-CoA dehydrogenase (3-oxohexadecanoyl-CoA), EC 1.1.1.35
   3-Oxohexadecanoyl-CoA + H+ + Nicotinamide adenine dinucleotide - reduced ⇌ (S)-3-Hydroxyhexadecanoyl-CoA + Nicotinamide adenine dinucleotide  (cytosol)
   Genes: WP_091435666.1 or WP_091442966.1

38. 3-hydroxyacyl-CoA dehydrogenase (3-oxohexadecanoyl-CoA), EC 1.1.1.35
   (S)-3-Hydroxyhexadecanoyl-CoA + Nicotinamide adenine dinucleotide → 3-Oxohexadecanoyl-CoA + H+ + Nicotinamide adenine dinucleotide - reduced  (cytosol)
   Genes: WP_091435666.1 or WP_091437689.1

39. Acetyl-CoA acyltransferase (hexadecanoyl-CoA), (r)
   3-Oxooctadecanoyl-CoA + Coenzyme A ⇌ Acetyl-CoA + Palmitoyl-CoA (n-C16:0CoA)  (cytosol)
   Genes: WP_091432985.1 or WP_091445593.1

40. Acetyl-CoA carboxylase, EC 6.4.1.2
   Acetyl-CoA + ATP + Bicarbonate → ADP + H+ + Malonyl-CoA + Phosphate  (cytosol)

41. Malonyl-CoA-ACP transacylase, EC 2.3.1.86
   Acyl carrier protein + Malonyl-CoA ⇌ Coenzyme A + Malonyl-[acyl-carrier protein]  (cytosol)
   Genes: WP_091437195.1 or WP_091441682.1

42. Beta-ketoacyl-ACP synthase, EC 2.3.1.86
   Acetyl-ACP + H+ + Malonyl-[acyl-carrier protein] → Acyl carrier protein + Acetoacetyl-ACP + CO2  (cytosol)
   Genes: WP_091436053.1 or WP_091437029.1 or WP_091437033.1 or WP_091438698.1 or WP_091440081.1 or (WP_091437029.1 and WP_091437033.1)

43. Acetyl-CoA ACP transacylase, EC 2.3.1.86
   Acyl carrier protein + Acetyl-CoA ⇌ Acetyl-ACP + Coenzyme A  (cytosol)
   Genes: WP_091436053.1 or WP_091437029.1 or WP_091437033.1 or WP_091440081.1 or (WP_091437805.1 and WP_091437904.1)

44. Beta-ketoacyl-ACP synthase (2), EC 2.3.1.180
   Acetyl-CoA + H+ + Malonyl-[acyl-carrier protein] → Acetoacetyl-ACP + CO2 + Coenzyme A  (cytosol)
   Genes: WP_091436053.1 or WP_091437029.1 or WP_091437805.1 or WP_091440081.1 or (WP_091437029.1 and WP_091437033.1)

45. 3-hydroxy-myristoyl-ACP synthesis
   Dodecanoyl-ACP (n-C12:0ACP) + 2 H+ + Malonyl-[acyl-carrier protein] + Nicotinamide adenine dinucleotide phosphate - reduced → (R)-3-Hydroxytetradecanoyl-[acyl-carrier protein] + Acyl carrier protein + CO2 + Nicotinamide adenine dinucleotide phosphate  (cytosol)
   Genes: (WP_091438698.1 and WP_091443090.1) or (WP_091434449.1 and WP_091437029.1 and WP_091437033.1) or (WP_091437029.1 and WP_091437033.1 and WP_091443090.1)

46. Malonyl-ACP decarboxylase, EC 4.1.1.87
   H+ + Malonyl-[acyl-carrier protein] → Acetyl-ACP + CO2  (cytosol)
   Genes: WP_091436053.1 or WP_091437029.1 or WP_091437033.1 or WP_091440081.1

47. Acetyl-CoA C-acyltransferase (decanoyl-CoA) (r), EC 2.3.1.9
   3-Oxododecanoyl-CoA + Coenzyme A → Acetyl-CoA + Decanoyl-CoA (n-C10:0CoA)  (cytosol)
   Genes: WP_091432985.1 or WP_091445593.1

48. 3-hydroxyacyl-CoA dehydrogenase (3-oxododecanoyl-CoA), EC 1.1.1.35
   3-Oxododecanoyl-CoA + H+ + Nicotinamide adenine dinucleotide - reduced ⇌ (S)-3-Hydroxydodecanoyl-CoA + Nicotinamide adenine dinucleotide  (cytosol)
   Genes: WP_091435666.1 or WP_091442966.1

49. 3-hydroxyacyl-CoA dehydrogenase (3-oxododecanoyl-CoA), EC 1.1.1.35
   (S)-3-Hydroxydodecanoyl-CoA + Nicotinamide adenine dinucleotide → 3-Oxododecanoyl-CoA + H+ + Nicotinamide adenine dinucleotide - reduced  (cytosol)
   Genes: WP_091435666.1 or WP_091437689.1

50. 3-hydroxyacyl-CoA dehydrogenase (3-oxooctadecanoyl-CoA), peroxisomal, EC 1.1.1.35
   3-Oxooctadecanoyl-CoA + H+ + Nicotinamide adenine dinucleotide - reduced ⇌ (S)-3-Hydroxyoctadecanoyl-CoA + Nicotinamide adenine dinucleotide  (cytosol)
   Genes: WP_091435666.1 or WP_091442966.1

51. 3-hydroxyacyl-CoA dehydrogenase (3-oxooctadecanoyl-CoA), EC 1.1.1.35
   (S)-3-Hydroxyoctadecanoyl-CoA + Nicotinamide adenine dinucleotide → 3-Oxooctadecanoyl-CoA + H+ + Nicotinamide adenine dinucleotide - reduced  (cytosol)
   Genes: WP_091435666.1

Genes: WP_091432985.1, WP_091434816.1, WP_091435542.1, WP_091437634.1, WP_091442918.1, WP_091445593.1, WP_091432794.1, WP_091434881.1, WP_091437658.1, WP_091437662.1, WP_091438872.1, WP_091446406.1, WP_091436053.1, WP_091437029.1, WP_091437033.1, WP_091440081.1, WP_091437805.1, WP_091437904.1, WP_091433069.1, WP_091435389.1, WP_091437676.1, WP_091440685.1, WP_091435666.1, WP_091442966.1, WP_091437689.1, WP_091438698.1, WP_091443090.1, WP_091434449.1, WP_091437195.1, WP_091441682.1